Organism: Dysgonomonas gadei ATCC BAA-286. Proteins placed by automatic annotation (unreviewed entries).

Sub-pathway: chorismate from D-erythrose 4-phosphate and phosphoenolpyruvate
Step 3 of 7: 3-dehydroquinate dehydratase (EC 4.2.1.10). Genes: aroQ (HMPREF9455_02634, F5IZW7)
  3-dehydroquinate = 3-dehydroshikimate + H2O [RHEA:21096]
Step 5 of 7: shikimate kinase (EC 2.7.1.71). Genes: aroK (HMPREF9455_04063, F5J3Z6)
  shikimate + ATP = 3-phosphoshikimate + ADP + H(+) [RHEA:13121]
Step 6 of 7: 3-phosphoshikimate 1-carboxyvinyltransferase (EC 2.5.1.19). Genes: aroA (HMPREF9455_03922, F5J3K5)
  3-phosphoshikimate + phosphoenolpyruvate = 5-O-(1-carboxyvinyl)-3-phosphoshikimate + phosphate [RHEA:21256]
Step 7 of 7: chorismate synthase (EC 4.2.3.5). Genes: aroC (HMPREF9455_01988, F5IY21)
  5-O-(1-carboxyvinyl)-3-phosphoshikimate = chorismate + phosphate [RHEA:21020]

Pathway: chorismate biosynthesis (metabolic intermediate biosynthesis) in Dysgonomonas gadei ATCC BAA-286.
